fwgem Scytosiphon promiscuus MALE: gluconeogenesis III
Organism: Scytosiphon promiscuus
12 reactions and 57 genes.

1. 2-Phospho-D-glycerate hydro-lyase (2PGADEHYDRAT-RXN)
   2-phospho-D-glycerate <=> phosphoenolpyruvate + H2O  (cytosol)
   Genes: (S_promiscuus_M_contig13_2275_1) or (S_promiscuus_M_contig4_12123_1) or (S_promiscuus_M_contig14_2866_1)

2. phosphoenolpyruvate carboxykinase (4.1.1.32-RXN)
   oxaloacetate + GTP <=> CO2 + phosphoenolpyruvate + GDP  (cytosol)
   Genes: (S_promiscuus_M_contig21_6038_1) or (S_promiscuus_M_contig48_14078_1)

3. 1,6-Diphosphofructose aldolase (F16ALDOLASE-RXN)
   β-D-fructofuranose 1,6-bisphosphate <=> D-glyceraldehyde 3-phosphate + glycerone phosphate  (cytosol)
   Genes: (S_promiscuus_M_contig4_12542_1) or (S_promiscuus_M_contig16_3410_1) or (S_promiscuus_M_contig56_15638_1) or (S_promiscuus_M_contig9_18998_1) or (S_promiscuus_M_contig11_1594_1) or (S_promiscuus_M_contig7_17065_1) or (S_promiscuus_M_contig2_5274_1) or (S_promiscuus_M_contig48_14054_1) or (S_promiscuus_M_contig6_15980_1) or (S_promiscuus_M_contig56_15638_1 and S_promiscuus_M_contig56_15637_1)

4. D-Glyceraldehyde-3-phosphate ketol-isomerase (TRIOSEPISOMERIZATION-RXN)
   D-glyceraldehyde 3-phosphate <=> glycerone phosphate  (cytosol)
   Genes: (S_promiscuus_M_contig31_9842_1) or (S_promiscuus_M_contig65_16864_1) or (S_promiscuus_M_contig22_6542_1)

5. D-Glyceraldehyde-3-phosphate:NAD+ oxidoreductase(phosphorylating) (GAPOXNPHOSPHN-RXN)
   D-glyceraldehyde 3-phosphate + phosphate + NAD+ <=> H+ + 3-phospho-D-glyceroyl phosphate + NADH  (cytosol)
   Genes: (S_promiscuus_M_contig22_6363_1) or (S_promiscuus_M_contig5_14657_1) or (S_promiscuus_M_contig62_16767_1) or (S_promiscuus_M_contig18_4263_1) or (S_promiscuus_M_contig22_6542_1) or (S_promiscuus_M_contig32_10142_1) or (S_promiscuus_M_contig31_9842_1) or (S_promiscuus_M_contig62_16767_1 and S_promiscuus_M_contig32_10142_1)

6. ATP:3-phospho-D-glycerate 1-phosphotransferase (PHOSGLYPHOS-RXN)
   3-phospho-D-glycerate + ATP <=> 3-phospho-D-glyceroyl phosphate + ADP  (cytosol)
   Genes: (S_promiscuus_M_contig19_4481_1) or (S_promiscuus_M_contig36_11152_1) or (S_promiscuus_M_contig19_4571_1) or (S_promiscuus_M_contig23_6772_1) or (S_promiscuus_M_contig2_5305_1) or (S_promiscuus_M_contig34_10779_1) or (S_promiscuus_M_contig22_6421_1) or (S_promiscuus_M_contig4_12654_1) or (S_promiscuus_M_contig19_4571_1 and S_promiscuus_M_contig36_11152_1) or (S_promiscuus_M_contig5_14564_1 and S_promiscuus_M_contig5_14565_1)

7. fructose 1,6-bisphosphate 1-phosphatase (F16BDEPHOS-RXN)
   β-D-fructofuranose 1,6-bisphosphate + H2O => β-D-fructofuranose 6-phosphate + phosphate  (cytosol)
   Genes: (S_promiscuus_M_contig16_3746_1) or (S_promiscuus_M_contig4_12152_1) or (S_promiscuus_M_contig6_16606_1) or (S_promiscuus_M_contig6_16191_1) or (S_promiscuus_M_contig32_10339_1) or (S_promiscuus_M_contig5_14625_1)

8. beta-D-Glucose 6-phosphate ketol-isomerase (PGLUCISOM-RXN)
   α-D-glucose 6-phosphate <=> β-D-fructofuranose 6-phosphate  (cytosol)
   Genes: (S_promiscuus_M_contig46_13898_1) or (S_promiscuus_M_contig12_1845_1) or (S_promiscuus_M_contig18_4293_1) or (S_promiscuus_M_contig46_13898_1 and S_promiscuus_M_contig12_1845_1)

9. (S)-malate:NAD+ oxidoreductase (MALATE-DEH-RXN)
   (S)-malate + NAD+ <=> oxaloacetate + NADH + H+  (cytosol)
   Genes: (S_promiscuus_M_contig7_17443_1) or (S_promiscuus_M_contig7_17309_1) or (S_promiscuus_M_contig9_19115_1) or (S_promiscuus_M_contig17_3836_1) or (S_promiscuus_M_contig9_18647_1)

10. Pyruvate:carbon-dioxide ligase (ADP-forming) (PYRUVATE-CARBOXYLASE-RXN)
   pyruvate + hydrogencarbonate + ATP => H+ + oxaloacetate + ADP + phosphate  (cytosol)
   Genes: S_promiscuus_M_contig31_9965_1

11. 2-Phospho-D-glycerate 2,3-phosphomutase (RXN-15513)
   2-phospho-D-glycerate <=> 3-phospho-D-glycerate  (cytosol)
   Genes: (S_promiscuus_M_contig9_19121_1) or (S_promiscuus_M_contig1_509_1) or (S_promiscuus_M_contig35_10857_1) or (S_promiscuus_M_contig3_8798_1) or (S_promiscuus_M_contig31_9927_1) or (S_promiscuus_M_contig56_15698_1) or (S_promiscuus_M_contig9_19031_1) or (S_promiscuus_M_contig59_15895_1)

12. glucose-6-phosphatase (RXN66-526)
   D-glucopyranose 6-phosphate + H2O => D-glucopyranose + phosphate  (cytosol)
   Genes: S_promiscuus_M_contig3_8978_1